Organism: Nitrococcus mobilis Nb-231. Proteins placed by automatic annotation (unreviewed entries).

Member: acyl phosphate:glycerol-3-phosphate acyltransferase (EC 2.3.1.275). Genes: plsY (NB231_09348, A4BN47)
  an acyl phosphate + sn-glycerol 3-phosphate = a 1-acyl-sn-glycero-3-phosphate + phosphate [RHEA:34075]
Member: phosphate acyltransferase (EC 2.3.1.274). Genes: plsX (NB231_17088, A4BML8)
  a fatty acyl-[ACP] + phosphate = an acyl phosphate + holo-[ACP] [RHEA:42292]

Pathway: phospholipid metabolism (lipid metabolism) in Nitrococcus mobilis Nb-231.
